Carbohydrate metabolism

Organism: Cannabis sativa
Source: Plant Reactome R-CSC-2883407; GO: carbohydrate metabolic process (GO:0005975)

Inferred computationally, by protein orthology, from the curated rice pathway; names of forms and residue numbers follow that pathway's proteins.

Part of: Metabolism and regulation
Child pathways:
- CMP-KDO biosynthesis II (from D-arabinose 5-phosphate)
- Cytosolic glycolysis
- Plastid glycolysis
- Calvin cycle
- Dolichyl-diphosphooligosaccharide biosynthesis
- Stachyose biosynthesis
- Cellulose biosynthesis
- Starch biosynthesis
- Sucrose biosynthesis
- GDP-D-rhamnose biosynthesis
- GDP-L-fucose biosynthesis I (from GDP-D-mannose)
- GDP-mannose metabolism
- Peptidoglycan biosynthesis I
- UDP-D-glucuronate biosynthesis (from myo-inositol)
- UDP-D-xylose biosynthesis
- UDP-L-arabinose biosynthesis and transport
- UDP-D-apiose biosynthesis
- Fructan biosynthesis
- Galactose degradation II
- Glycerol degradation I
- Mannose degradation
- Trehalose biosynthesis I
- Trehalose degradation II
- Xylan biosynthesis
- Xyloglucan biosynthesis
- Xylogalacturonan biosynthesis
- Xylose degradation

Members (sub-pathways included) (126): LOC115697268, LOC115697279, LOC115698108, LOC115698731, LOC115698989, LOC115699070, LOC115699091, LOC115699307, LOC115699566, LOC115700474, LOC115700530, LOC115700715, LOC115700953, LOC115701148, LOC115701276, LOC115701450, LOC115701518, LOC115702270, LOC115704043, LOC115705058, LOC115705821, LOC115707575, LOC115707807, LOC115709009, LOC115709267, LOC115709294, LOC115709305, LOC115709325, LOC115709435, LOC115709472, LOC115709675, LOC115709730, LOC115709910, LOC115709914, LOC115710566, LOC115711259, LOC115711454, LOC115711491, LOC115711528, LOC115712818, LOC115714064, LOC115715608, LOC115716025, LOC115716076, LOC115716254, LOC115716397, LOC115716491, LOC115716555, LOC115716618, LOC115717091, LOC115718581, LOC115718719, LOC115719673, LOC115722301, LOC115722353, LOC115722406, LOC115722501, LOC115725268, LOC115725342, LOC115725457, RBCS, evm.TU.01.1001, evm.TU.01.151, evm.TU.01.167, evm.TU.01.2132, evm.TU.01.2848, evm.TU.01.2933, evm.TU.01.2994, evm.TU.02.1470, evm.TU.02.1531, evm.TU.02.1688, evm.TU.02.1737, evm.TU.02.1846, evm.TU.02.1858, evm.TU.02.2150, evm.TU.02.2317, evm.TU.02.2426, evm.TU.02.2524, evm.TU.02.2909, evm.TU.02.3119, evm.TU.02.553, evm.TU.02.689, evm.TU.02.694, evm.TU.03.1371, evm.TU.03.1432, evm.TU.03.1769, evm.TU.03.1934, evm.TU.03.294, evm.TU.03.435, evm.TU.04.171, evm.TU.04.2353, evm.TU.04.2374, evm.TU.04.2375, evm.TU.04.365, evm.TU.04.53, evm.TU.04.582, evm.TU.05.1173, evm.TU.05.234, evm.TU.06.1280, evm.TU.06.1281, evm.TU.06.1311, evm.TU.06.2035, evm.TU.06.2161, evm.TU.07.1326, evm.TU.07.150, evm.TU.07.1686, evm.TU.07.1764, evm.TU.07.18, evm.TU.07.324, evm.TU.08.1060, evm.TU.08.217, evm.TU.08.248, evm.TU.08.277, evm.TU.08.304, evm.TU.08.53, evm.TU.09.1559, evm.TU.09.1630, evm.TU.09.5, evm.TU.10.1944, evm.TU.10.2223, novel_gene_1351_5bd9a17a, novel_gene_1438_5bd9a17a, novel_gene_240_5bd9a17a, novel_gene_2967_5bd9a17a, novel_gene_90_5bd9a17a, pgi